Organism: Anaerococcus porci. Proteins placed by automatic annotation (unreviewed entries).

Sub-pathway: GMP from XMP (L-Gln route)
Step 1 of 1: GMP synthase (glutamine-hydrolyzing) (EC 6.3.5.2). Genes: guaA (FYJ26_09090, A0A6N7VUL2)
  XMP + L-glutamine + ATP + H2O = GMP + L-glutamate + AMP + diphosphate + 2 H(+) [RHEA:11680]

Pathway: GMP biosynthesis (purine metabolism) in Anaerococcus porci.
